KBase model GCF_000196655.1: Sulfur metabolism
Organism: Methanohalobium evestigatum Z-7303
3 reactions and 2 genes.
The model file names no subsystems; reactions are grouped by the subsystem or pathway that their identifiers have in BiGG, VMH, KEGG or MetaCyc, so a group may be only a fragment of its pathway.

1. AMP,sulfite:thioredoxin-disulfide oxidoreductase(adenosine-5'-phosphosulfate-forming), EC 1.8.4.10
   APS + trdrd => AMP + H+ + Sulfite + trdox  (cytosol)
   Genes: METEV_RS04370 and METEV_RS07255

2. adenosine 3',5'-bisphosphate,sulfite:oxidized-thioredoxin oxidoreductase (3'-phosphoadenosine-5'-phosphosulfate -forming), EC 1.8.4.8
   3-phosphoadenylylsulfate + trdrd => Adenosine 3-5-bisphosphate + H+ + Sulfite + trdox  (cytosol)
   Genes: METEV_RS04370 and METEV_RS07255

3. L-homocysteine hydrogen-sulfide-lyase (deaminating; 2-oxobutanoate-forming), EC 4.4.1.2
   H2O + Homocysteine => NH3 + H+ + 2-Oxobutyrate + H2S  (cytosol)